Organism: Rattus norvegicus (translated from human by orthology)

Regulation collected from pathway and interaction resources:
1. Binding partners, no direction known: Gas2l2 [HuRI, IntAct; PMID 32296183]; Kat5 [HuRI, IntAct; PMID 25416956, 32296183]

Target: Dnaaf6
Identifier: Q4V8B6